Purine and Pyrimidine Biosynthesis in Chitinophaga jiangningensis DSM 27406
Subsystem of EMBL GEMs Chitinophaga jiangningensis DSM 27406, a genome-scale metabolic model of Chitinophaga jiangningensis DSM 27406. It holds 23 reactions and 21 genes.
The model file names no subsystems; reactions are grouped by the subsystem or pathway that their identifiers have in BiGG, VMH, KEGG or MetaCyc, so a group may be only a fragment of its pathway.

- L-Aspartate + GTP + IMP => N6-(1,2-Dicarboxyethyl)-AMP + GDP + 2 H+ + Phosphate in the cytosol. Adenylosuccinate synthase (EC 6.3.4.4), encoded by WP_073077770.1.
- N6-(1,2-Dicarboxyethyl)-AMP <=> AMP + Fumarate in the cytosol. Adenylsuccinate lyase (EC 4.3.2.2), encoded by WP_073080338.1.
- (S)-2-[5-Amino-1-(5-phospho-D-ribosyl)imidazole-4-carboxamido]succinate <=> 5-Amino-1-(5-Phospho-D-ribosyl)imidazole-4-carboxamide + Fumarate in the cytosol. Adenylosuccinate lyase (EC 4.3.2.2), encoded by WP_073080338.1.
- 10-Formyltetrahydrofolate + 5-Amino-1-(5-Phospho-D-ribosyl)imidazole-4-carboxamide <=> 5-Formamido-1-(5-phospho-D-ribosyl)imidazole-4-carboxamide + 5,6,7,8-Tetrahydrofolate in the cytosol. Phosphoribosylaminoimidazolecarboxamide formyltransferase (EC 2.1.2.3), encoded by WP_073084490.1.
- H2O + IMP <=> 5-Formamido-1-(5-phospho-D-ribosyl)imidazole-4-carboxamide in the cytosol. IMP cyclohydrolase (EC 3.5.4.10), encoded by WP_073084490.1.
- 10-Formyltetrahydrofolate + N1-(5-Phospho-D-ribosyl)glycinamide <=> N2-Formyl-N1-(5-phospho-D-ribosyl)glycinamide + H+ + 5,6,7,8-Tetrahydrofolate in the cytosol. Phosphoribosylglycinamide formyltransferase (EC 2.1.2.2), encoded by WP_073082084.1.
- ATP + N2-Formyl-N1-(5-phospho-D-ribosyl)glycinamide + L-Glutamine + H2O => ADP + 2-(Formamido)-N1-(5-phospho-D-ribosyl)acetamidine + L-Glutamate + H+ + Phosphate in the cytosol. Phosphoribosylformylglycinamidine synthase (EC 6.3.5.3), encoded by WP_073082186.1 or WP_073083306.1.
- ATP + 2-(Formamido)-N1-(5-phospho-D-ribosyl)acetamidine => ADP + 5-amino-1-(5-phospho-D-ribosyl)imidazole + 2 H+ + Phosphate in the cytosol. Phosphoribosylaminoimidazole synthase (EC 6.3.3.1), encoded by WP_073078296.1 or WP_073087244.1.
- L-Aspartate + Carbamoyl phosphate => N-Carbamoyl-L-aspartate + H+ + Phosphate in the cytosol. Aspartate carbamoyltransferase (EC 2.1.3.2), encoded by WP_073080330.1.
- (S)-Dihydroorotate + H2O <=> N-Carbamoyl-L-aspartate + H+ in the cytosol. Dihydroorotase (EC 3.5.2.3), encoded by WP_073077835.1 or WP_073086253.1.
- ATP + L-Glutamine + H2O + UTP => ADP + CTP + L-Glutamate + 2 H+ + Phosphate in the cytosol. CTP synthase (glutamine) (EC 6.3.4.2), encoded by WP_073077188.1.
- (S)-Dihydroorotate + Ubiquinone-8 => Orotate + Ubiquinol-8 in the cytosol. Dihydoorotic acid dehydrogenase (quinone8), encoded by WP_073078070.1.
- Orotidine 5'-phosphate + Diphosphate <=> Orotate + 5-Phospho-alpha-D-ribose 1-diphosphate in the cytosol. Orotate phosphoribosyltransferase (EC 2.4.2.10), encoded by WP_073079147.1.
- L-Glutamine + H2O + 5-Phospho-alpha-D-ribose 1-diphosphate => L-Glutamate + Diphosphate + 5-Phospho-beta-D-ribosylamine in the cytosol. Glutamine phosphoribosyldiphosphate amidotransferase (EC 2.4.2.14), encoded by WP_073082397.1.
- ATP + Glycine + 5-Phospho-beta-D-ribosylamine <=> ADP + N1-(5-Phospho-D-ribosyl)glycinamide + H+ + Phosphate in the cytosol. Phosphoribosylglycinamide synthase (EC 6.3.4.13), encoded by WP_073078296.1.
- (S)-Dihydroorotate + Menaquinone 8 => Menaquinol 8 + Orotate in the cytosol. Dihydroorotic acid (menaquinone-8), encoded by WP_073078070.1.
- (S)-Dihydroorotate + O2 => Hydrogen peroxide + Orotate in the cytosol. Dihydoorotic acid dehydrogenase  irreversible (EC 1.3.99.11), encoded by WP_073078070.1.
- H2O + IMP + NAD+ => H+ + NADH + Xanthosine 5'-phosphate in the cytosol. IMP dehydrogenase (EC 1.1.1.205), encoded by WP_073077578.1.
- ATP + Ammonium + Xanthosine 5'-phosphate => AMP + GMP + 2 H+ + Diphosphate in the cytosol. GMP synthase (EC 6.3.5.2), encoded by WP_073077462.1 or WP_083549183.1.
- DATP + GMP <=> DADP + GDP in the cytosol. Guanylate kinase  GMPdATP (EC 2.7.4.8), encoded by WP_073084396.1.
- ATP + L-Glutamine + H2O + Xanthosine 5'-phosphate => AMP + L-Glutamate + GMP + 2 H+ + Diphosphate in the cytosol. GMP synthase (EC 6.3.5.2), encoded by WP_073077462.1 or WP_083549183.1.
- H+ + Orotidine 5'-phosphate => CO2 + UMP in the cytosol. Orotidine-5'-phosphate decarboxylase (EC 4.1.1.23), encoded by WP_073087333.1.
- 5-amino-1-(5-phospho-D-ribosyl)imidazole-4-carboxylate + L-Aspartate + ATP => (S)-2-[5-Amino-1-(5-phospho-D-ribosyl)imidazole-4-carboxamido]succinate + ADP + H+ + Phosphate in the cytosol. Phosphoribosylaminoimidazolesuccinocarboxamide synthase (EC 6.3.2.6), encoded by WP_073080058.1.

Genes: WP_073080338.1, WP_073077770.1, WP_073084490.1, WP_073080330.1, WP_073077188.1, WP_073078070.1, WP_073077835.1, WP_073086253.1, WP_073082084.1, WP_073084396.1, WP_073082397.1, WP_073077462.1, WP_083549183.1, WP_073077578.1, WP_073087333.1, WP_073079147.1, WP_073078296.1, WP_073087244.1, WP_073080058.1, WP_073082186.1, WP_073083306.1